Map2k6
Organism: Rattus norvegicus (translated from human by orthology)
Identifier: Q925D6

Regulation collected from pathway and interaction resources:
Phosphorylation at Ser207 by Map3k1 [NCI-PID, dbPTM; PMID 17143273, 9639556, 16728640, 19369195]; Taok2 [NCI-PID, SIGNOR; PMID 11279118, 17396146, 9786855]; Map3k5 [HPRD, PhosphoSite, Reactome, phosphoELM]; F7EK55 [HPRD, PhosphoSite, phosphoELM]; Map3k8 [HPRD, PhosphoSite, phosphoELM]